A KEGG organism pathway
Organism: Hymenobacter oligotrophus (Prokaryotes > Bacteria > Bacteroidota > Hymenobacter)
Derived from the reference map by orthology, which does not show that the pathway is active here.

Reaction sequence 1:
1. L-Serine <=> O-Acetyl-L-serine. L-Serine + Acetyl-CoA <=> O-Acetyl-L-serine + CoA (R00586, EC 2.3.1.30). Catalysed by serine O-acetyltransferase: D3Y59_09195.
2. O-Acetyl-L-serine + Hydrogen sulfide => L-Cysteine. O-Acetyl-L-serine + Hydrogen sulfide <=> L-Cysteine + Acetate (R00897, EC 2.5.1.47). Catalysed by cysteine synthase: cysK (D3Y59_09190).

Reaction sequence 2 (genes listed for only part of it):
1. L-Aspartate => 4-Phospho-L-aspartate. ATP + L-Aspartate <=> ADP + 4-Phospho-L-aspartate (R00480, EC 2.7.2.4). Catalysed by aspartate kinase: D3Y59_05575, D3Y59_07195.
2. 4-Phospho-L-aspartate => L-Aspartate 4-semialdehyde. L-Aspartate 4-semialdehyde + Orthophosphate + NADP+ <=> 4-Phospho-L-aspartate + NADPH + H+ (R02291, EC 1.2.1.11). Catalysed by aspartate-semialdehyde dehydrogenase: D3Y59_15705.
3. L-Aspartate 4-semialdehyde <=> L-Homoserine. L-Homoserine + NAD+ <=> L-Aspartate 4-semialdehyde + NADH + H+ (R01773, EC 1.1.1.3). Catalysed by homoserine dehydrogenase: D3Y59_10650. Alternatively: L-Homoserine + NADP+ <=> L-Aspartate 4-semialdehyde + NADPH + H+ (R01775, EC 1.1.1.3). Catalysed by homoserine dehydrogenase: D3Y59_10650.
4. L-Homoserine <=> O-Succinyl-L-homoserine. Succinyl-CoA + L-Homoserine <=> CoA + O-Succinyl-L-homoserine (R01777, EC 2.3.1.46). Catalysed by homoserine O-acetyltransferase/O-succinyltransferase: metX (D3Y59_10645).
5. O-Succinyl-L-homoserine => L-Cystathionine. Reaction R03260. No gene is listed for this step.
6. From the product of step 3: L-Homoserine => O-Phospho-L-homoserine. Reaction R01771. No gene is listed for this step.
7. O-Phospho-L-homoserine => L-Cystathionine. Reaction R13363. No gene is listed for this step.
8. L-Cystathionine => L-Homocysteine. Reaction R01286. No gene is listed for this step.
9. L-Homocysteine => L-Methionine. 5-Methyltetrahydrofolate + L-Homocysteine <=> Tetrahydrofolate + L-Methionine (R00946, EC 2.1.1.13). Catalysed by 5-methyltetrahydrofolate--homocysteine methyltransferase: D3Y59_12555.

Reaction sequence 3 (genes listed for only part of it):
1. L-Methionine => S-Adenosyl-L-methionine. Orthophosphate + Diphosphate + S-Adenosyl-L-methionine <=> ATP + L-Methionine + H2O (R00177, EC 2.5.1.6). Catalysed by S-adenosylmethionine synthetase: D3Y59_15775.
2. S-Adenosyl-L-methionine => S-Adenosyl-L-homocysteine. Reaction R04858. No gene is listed for this step.
3. S-Adenosyl-L-homocysteine => L-Homocysteine. S-Adenosyl-L-homocysteine + H2O <=> Adenosine + L-Homocysteine (R00192, EC 3.13.2.1). Catalysed by adenosylhomocysteinase: D3Y59_15980.
4. L-Serine + L-Homocysteine => L-Cystathionine. L-Serine + L-Homocysteine <=> L-Cystathionine + H2O (R01290, EC 4.2.1.22). Catalysed by cystathionine beta-synthase: D3Y59_09745.

Further reactions:
- L-Methionine => Methanethiol. L-Methionine + H2O <=> Methanethiol + Ammonia + 2-Oxobutanoate (R00654, EC 4.4.1.11). Catalysed by methionine-gamma-lyase: D3Y59_09820.
- Methanethiol => L-Methionine. O-Acetyl-L-homoserine + Methanethiol <=> L-Methionine + Acetate (R00651, EC 2.5.1.49). Catalysed by O-acetylhomoserine (thiol)-lyase: D3Y59_10640.
- L-Homoserine => O-Acetyl-L-homoserine. Acetyl-CoA + L-Homoserine <=> CoA + O-Acetyl-L-homoserine (R01776, EC 2.3.1.31). Catalysed by homoserine O-acetyltransferase/O-succinyltransferase: metX.
- O-Acetyl-L-homoserine => L-Homocysteine. O-Acetyl-L-homoserine + Hydrogen sulfide <=> L-Homocysteine + Acetate (R01287, EC 2.5.1.49). Catalysed by O-acetylhomoserine (thiol)-lyase: D3Y59_10640.
- O-Acetyl-L-homoserine => L-Homocysteine. O-Acetyl-L-homoserine + Thiosulfate + Thioredoxin + H+ <=> L-Homocysteine + Sulfite + Thioredoxin disulfide + Acetate (R02026). Catalysed by O-acetylhomoserine (thiol)-lyase: D3Y59_10640.
- 2-Oxobutanoate <=> (S)-2-Aminobutanoate. (S)-2-Aminobutanoate + 2-Oxoglutarate <=> 2-Oxobutanoate + L-Glutamate (R10991, EC 2.6.1.42). Catalysed by branched-chain amino acid aminotransferase: D3Y59_00140, D3Y59_11040.
- 3-Sulfino-L-alanine => 3-Sulfinylpyruvate. 3-Sulfino-L-alanine + 2-Oxoglutarate <=> 3-Sulfinylpyruvate + L-Glutamate (R02619, EC 2.6.1.1). Catalysed by aspartate aminotransferase: D3Y59_05330, D3Y59_08230, D3Y59_09905.
- L-Cysteine <=> Mercaptopyruvate. L-Cysteine + 2-Oxoglutarate <=> Mercaptopyruvate + Glutamate (R00896, EC 2.6.1.1). Catalysed by aspartate aminotransferase: D3Y59_05330, D3Y59_08230, D3Y59_09905.
- L-Cysteate <=> 3-Sulfopyruvate. L-Cysteate + 2-Oxoglutarate <=> 3-Sulfopyruvate + L-Glutamate (R02433, EC 2.6.1.1). Catalysed by aspartate aminotransferase: D3Y59_05330, D3Y59_08230, D3Y59_09905.
- L-Serine => Dehydroalanine. L-Serine <=> Dehydroalanine + H2O (R00590, EC 4.3.1.17). Catalysed by L-serine dehydratase: sdaAB (D3Y59_04210), sdaAA (D3Y59_14965).
- O-Phospho-L-serine <=> 3-Phosphonooxypyruvate. O-Phospho-L-serine + 2-Oxoglutarate <=> 3-Phosphonooxypyruvate + L-Glutamate (R04173, EC 2.6.1.52). Catalysed by phosphoserine aminotransferase: D3Y59_05500.
- 3-Phosphonooxypyruvate <=> 3-Phospho-D-glycerate. 3-Phospho-D-glycerate + NAD+ <=> 3-Phosphonooxypyruvate + NADH + H+ (R01513, EC 1.1.1.95). Catalysed by D-3-phosphoglycerate dehydrogenase / 2-oxoglutarate reductase: D3Y59_00710, D3Y59_05835.
- O-Phospho-L-serine => L-Cysteine. O-Phospho-L-serine + Hydrogen sulfide <=> L-Cysteine + Orthophosphate (R07274, EC 2.5.1.47). Catalysed by cysteine synthase: cysK.
- L-Methionine S-oxide => L-Methionine. L-Methionine + Thioredoxin disulfide + H2O <=> L-Methionine S-oxide + Thioredoxin (R02025, EC 1.8.4.14). Catalysed by L-methionine (R)-S-oxide reductase: D3Y59_14115.
- (2R)-3-Sulfolactate <=> 3-Sulfopyruvate. (2R)-3-Sulfolactate + NAD+ <=> 3-Sulfopyruvate + NADH + H+ (R07136, EC 1.1.1.37). Catalysed by malate dehydrogenase: mdh (D3Y59_08930).

Name of this pathway: Cysteine and methionine metabolism - Hymenobacter oligotrophus
KEGG pathway hyh00270
Class: Metabolism > Amino acid metabolism

Cysteine and methionine are sulfur-containing amino acids. Cysteine is synthesized from serine through different pathways in different organism groups. In bacteria and plants, cysteine is converted from serine (via acetylserine) by transfer of hydrogen sulfide. In animals, methionine-derived homocysteine is used as sulfur source and its condensation product with serine (cystathionine) is converted to cysteine. Cysteine is metabolized to pyruvate in multiple routes. Methionine is an essential amino acid, which animals cannot synthesize. In bacteria and plants, methionine is synthesized from aspartate. S-Adenosylmethionine (SAM), synthesized from methionine and ATP, is a methyl group donor in many important transfer reactions including DNA methylation for regulation of gene expression. SAM may also be used to regenerate methionine in the methionine salvage pathway.

Modules complete in this genome:
- Cysteine biosynthesis, serine => cysteine (M00021)
